Guanine degradation in Saccharomyces cerevisiae RM11-1a

Class: Purine metabolism. Proteins placed by automatic annotation (unreviewed entries).

Sub-pathway: xanthine from guanine
Step 1 of 1: guanine deaminase (EC 3.5.4.3). Genes: SCRG_00725 (B3LHB4)
  guanine + H2O + H(+) = xanthine + NH4(+) [RHEA:14665]
